L-phenylalanine biosynthesis in Pseudomonas jessenii

Class: Amino-acid biosynthesis. Proteins placed by automatic annotation (unreviewed entries).

Sub-pathway: phenylpyruvate from prephenate
Step 1 of 1: prephenate dehydratase (EC 4.2.1.51); chorismate mutase (EC 5.4.99.5). Genes: SAMN04490187_5553 (A0A231GKK8), pheA (FHG55_16345, A0A5C4KXP2)
  prephenate + H(+) = 3-phenylpyruvate + CO2 + H2O [RHEA:21648]
  chorismate = prephenate [RHEA:13897]
